A KEGG organism pathway
Organism: Methanobacterium lacus (Prokaryotes > Archaea > Methanobacteriota > Methanobacterium)
Genes are placed on KEGG's reference pathway by orthology. The organism may not use every step.

## Reactions
* L-Tyrosine <=> 3-(4-Hydroxyphenyl)pyruvate. L-Tyrosine + 2-Oxoglutarate <=> 3-(4-Hydroxyphenyl)pyruvate + L-Glutamate (R00734, EC 2.6.1.1, 2.6.1.9). Catalysed by aspartate aminotransferase: Metbo_0713; histidinol-phosphate aminotransferase: Metbo_2295.
* Prephenate => 3-(4-Hydroxyphenyl)pyruvate. Prephenate + NAD+ <=> 3-(4-Hydroxyphenyl)pyruvate + CO2 + NADH + H+ (R01728, EC 1.3.1.12). Catalysed by prephenate dehydrogenase: Metbo_2063.

This pathway is Novobiocin biosynthesis - Methanobacterium lacus.
KEGG pathway mel00401
Class: Metabolism > Biosynthesis of other secondary metabolites
